Arginine and proline metabolism in Paraclostridium bifermentans MHMC 14
Subsystem of AGORA2 Paraclostridium bifermentans MHMC 14, a genome-scale metabolic model of Paraclostridium bifermentans MHMC 14, version 2.01. It holds 17 reactions and 26 genes.
Reactions are grouped by the subsystem they have in other AGORA2 strains.

1. 5-Aminopentanoate:lipoate oxidoreductase (cyclizing), EC 1.4.1.12, 1.21.4.1
   5-Aminopentanoate + Lipoate <-> dihydrolipoate + H+ + D-proline  (cytoplasm)
   Genes: Paraclostridium_bifermentans_MHMC_14__.RAST.CDS.2828 or Paraclostridium_bifermentans_MHMC_14__.RAST.CDS.2827 or Paraclostridium_bifermentans_MHMC_14__.RAST.CDS.2826 or Paraclostridium_bifermentans_MHMC_14__.RAST.CDS.2830 or Paraclostridium_bifermentans_MHMC_14__.RAST.CDS.2825 or Paraclostridium_bifermentans_MHMC_14__.RAST.CDS.2825 or Paraclostridium_bifermentans_MHMC_14__.RAST.CDS.2826 or Paraclostridium_bifermentans_MHMC_14__.RAST.CDS.2830

2. proline racemase, EC 5.1.1.4
   L-proline <-> D-proline  (cytoplasm)
   Genes: Paraclostridium_bifermentans_MHMC_14__.RAST.CDS.2824

3. 5-deoxyadenosine nuclosidase
   5-Deoxyadenosine + H2O -> 5-deoxyribose + Adenine  (cytoplasm)

4. Adenosylmethionine Decarboxylase, EC 4.1.1.50
   S-Adenosyl-L-methionine + H+ -> S-Adenosylmethioninamine + CO2  (cytoplasm)
   Genes: Paraclostridium_bifermentans_MHMC_14__.RAST.CDS.3026

5. allophanate hydrolase, EC 3.5.1.54
   Allophanate + H2O + 3 H+ -> 2 CO2 + 2 Ammonium  (cytoplasm)
   Genes: Paraclostridium_bifermentans_MHMC_14__.RAST.CDS.2406 and Paraclostridium_bifermentans_MHMC_14__.RAST.CDS.2407

6. Arginine deiminase, EC 3.5.3.6
   L-arginine + H2O -> L-citrulline + Ammonium  (cytoplasm)
   Genes: Paraclostridium_bifermentans_MHMC_14__.RAST.CDS.1183

7. arginine decarboxylase, EC 4.1.1.19
   L-arginine + H+ -> agmatinium(2+) + CO2  (cytoplasm)
   Genes: Paraclostridium_bifermentans_MHMC_14__.RAST.CDS.3025

8. agmatinase, EC 3.5.3.11
   agmatinium(2+) + H2O -> Putrescine + Urea  (cytoplasm)
   Genes: Paraclostridium_bifermentans_MHMC_14__.RAST.CDS.3028

9. Carbamate kinase, EC 2.7.2.2
   ATP + CO2 + Ammonium <-> ADP + Carbamoyl phosphate + 2 H+  (cytoplasm)
   Genes: Paraclostridium_bifermentans_MHMC_14__.RAST.CDS.1181

10. L-Erythro-4-Hydroxyglutamate:2-Oxoglutarate Aminotransferase, EC 2.6.1.1
   2-Oxoglutarate + erythro-4-hydroxy-L-glutamate(1-) -> 4-hydroxy-2-oxoglutarate(2-) + L-glutamate  (cytoplasm)
   Genes: Paraclostridium_bifermentans_MHMC_14__.RAST.CDS.795 or Paraclostridium_bifermentans_MHMC_14__.RAST.CDS.2516 or Paraclostridium_bifermentans_MHMC_14__.RAST.CDS.1178 or Paraclostridium_bifermentans_MHMC_14__.RAST.CDS.2023 or Paraclostridium_bifermentans_MHMC_14__.RAST.CDS.2273 or Paraclostridium_bifermentans_MHMC_14__.RAST.CDS.2427 or Paraclostridium_bifermentans_MHMC_14__.RAST.CDS.284

11. methylthioadenosine nucleosidase, EC 3.2.2.16
   5-Methylthioadenosine + H2O -> 5-Methylthio-D-ribose + Adenine  (cytoplasm)
   Genes: (Paraclostridium_bifermentans_MHMC_14__.RAST.CDS.1943 or Paraclostridium_bifermentans_MHMC_14__.RAST.CDS.2147) and (Paraclostridium_bifermentans_MHMC_14__.RAST.CDS.1943 or Paraclostridium_bifermentans_MHMC_14__.RAST.CDS.2147)

12. ornithine cyclodeaminase, EC 4.3.1.12
   Ornithine -> Ammonium + L-proline  (cytoplasm)
   Genes: Paraclostridium_bifermentans_MHMC_14__.RAST.CDS.318 or Paraclostridium_bifermentans_MHMC_14__.RAST.CDS.1091

13. L-ProlineNADP+ 5-oxidoreductase, EC 1.5.1.2
   NADP+ + L-proline <-> 1-Pyrroline-5-carboxylate + 2 H+ + NADPH  (cytoplasm)
   Genes: Paraclostridium_bifermentans_MHMC_14__.RAST.CDS.1084 or Paraclostridium_bifermentans_MHMC_14__.RAST.CDS.946

14. L-ProlineNAD+ 5-Oxidoreductase, EC 1.5.1.2, 1.5.99.8
   NAD+ + L-proline -> 1-Pyrroline-5-carboxylate + 2 H+ + NADH  (cytoplasm)
   Genes: Paraclostridium_bifermentans_MHMC_14__.RAST.CDS.946 or Paraclostridium_bifermentans_MHMC_14__.RAST.CDS.1084

15. Proline Dehydrogenase, EC 1.5.-.-, 1.5.99.8
   FAD + L-proline -> 1-Pyrroline-5-carboxylate + FADH2 + H+  (cytoplasm)

16. ornithine transaminase, EC 2.6.1.13
   2-Oxoglutarate + Ornithine -> L-Glutamate 5-semialdehyde + L-glutamate  (cytoplasm)

17. Proline dehydrogenase (trans-4-Hydroxy-L-proline), EC 1.5.99.8
   trans-4-hydroxy-L-proline + FAD <-> L-1-Pyrroline-3-hydroxy-5-carboxylate + FADH2 + H+  (cytoplasm)

Genes: Paraclostridium_bifermentans_MHMC_14__.RAST.CDS.2828, Paraclostridium_bifermentans_MHMC_14__.RAST.CDS.2827, Paraclostridium_bifermentans_MHMC_14__.RAST.CDS.2826, Paraclostridium_bifermentans_MHMC_14__.RAST.CDS.2830, Paraclostridium_bifermentans_MHMC_14__.RAST.CDS.2825, Paraclostridium_bifermentans_MHMC_14__.RAST.CDS.3026, Paraclostridium_bifermentans_MHMC_14__.RAST.CDS.3028, Paraclostridium_bifermentans_MHMC_14__.RAST.CDS.2406, Paraclostridium_bifermentans_MHMC_14__.RAST.CDS.2407, Paraclostridium_bifermentans_MHMC_14__.RAST.CDS.1183, Paraclostridium_bifermentans_MHMC_14__.RAST.CDS.3025, Paraclostridium_bifermentans_MHMC_14__.RAST.CDS.1181, Paraclostridium_bifermentans_MHMC_14__.RAST.CDS.795, Paraclostridium_bifermentans_MHMC_14__.RAST.CDS.2516, Paraclostridium_bifermentans_MHMC_14__.RAST.CDS.1178, Paraclostridium_bifermentans_MHMC_14__.RAST.CDS.2023, Paraclostridium_bifermentans_MHMC_14__.RAST.CDS.2273, Paraclostridium_bifermentans_MHMC_14__.RAST.CDS.2427, Paraclostridium_bifermentans_MHMC_14__.RAST.CDS.284, Paraclostridium_bifermentans_MHMC_14__.RAST.CDS.1943, Paraclostridium_bifermentans_MHMC_14__.RAST.CDS.2147, Paraclostridium_bifermentans_MHMC_14__.RAST.CDS.318, Paraclostridium_bifermentans_MHMC_14__.RAST.CDS.1091, Paraclostridium_bifermentans_MHMC_14__.RAST.CDS.1084, Paraclostridium_bifermentans_MHMC_14__.RAST.CDS.946, Paraclostridium_bifermentans_MHMC_14__.RAST.CDS.2824